Organism: Kribbella qitaiheensis. Proteins placed by automatic annotation (unreviewed entries).

Sub-pathway: L-kynurenine from L-tryptophan
Step 1 of 2: tryptophan 2,3-dioxygenase (EC 1.13.11.11). Genes: kynA (F1D05_27905, A0A7G6XAD0)
  L-tryptophan + O2 = N-formyl-L-kynurenine [RHEA:24536]

Pathway: L-tryptophan degradation via kynurenine pathway (amino-acid degradation) in Kribbella qitaiheensis.
